PRPP biosynthesis I

Organism: Triticum dicoccoides
Source: Plant Reactome R-TDI-1119278

Inferred computationally, by protein orthology, from the curated rice pathway; names of forms and residue numbers follow that pathway's proteins.

Parent pathway: Nucleotide metabolism

Steps:

1. ribose-phosphate diphosphokinase
ATP + R5P -> AMP + PRPP
Location: cytosol
Enzyme or catalyst: ribose phosphate diphosphokinase, ribose phosphate diphosphokinase activity (EC 2.7.6.1)
Where:
  R5P = D-ribofuranose 5-phosphate(2-)
  PRPP = 5-O-phosphonato-alpha-D-ribofuranosyl diphosphate(5-)
  ribose phosphate diphosphokinase = any of Homologues of phosphoribosyl transferase (LOC_OS01G52530.1), Homologues of phosphoribosyl transferase (LOC_OS06G41360.1), Homologues of phosphoribosyl transferase (LOC_OS02G03540.1), Homologues of phosphoribosyl transferase (LOC_OS02G48390.1)
  Homologues of phosphoribosyl transferase (LOC_OS01G52530.1) = any of TRIDC3AG042180, TRIDC3BG047790
  Homologues of phosphoribosyl transferase (LOC_OS06G41360.1) = any of LOC119337527, LOC119330069
  Homologues of phosphoribosyl transferase (LOC_OS02G03540.1) = any of LOC119314946, LOC119320222
  Homologues of phosphoribosyl transferase (LOC_OS02G48390.1) = any of TRIDC6AG042690, TRIDC6BG050160

Members (8): LOC119314946, LOC119320222, LOC119330069, LOC119337527, TRIDC3AG042180, TRIDC3BG047790, TRIDC6AG042690, TRIDC6BG050160